# Vitamin B6 metabolism - Camelina sativa (false flax)
KEGG pathway csat00750
Organism: Camelina sativa (false flax) (Eukaryotes > Plants > Eudicots > Mustard family)
Derived from the reference map by orthology, which does not show that the pathway is active here.
Class: Metabolism > Metabolism of cofactors and vitamins

Reactions:
- 2-Oxo-3-hydroxy-4-phosphobutanoate <=> O-Phospho-4-hydroxy-L-threonine. O-Phospho-4-hydroxy-L-threonine + 2-Oxoglutarate <=> 2-Oxo-3-hydroxy-4-phosphobutanoate + L-Glutamate (R05085, EC 2.6.1.52). Catalysed by phosphoserine aminotransferase: 104716566, 104721214, 104729639, 104747586, 104790694.
- Pyridoxine phosphate => Pyridoxal phosphate. Pyridoxine phosphate + Oxygen <=> Hydrogen peroxide + Pyridoxal phosphate (R00278, EC 1.4.3.5). Catalysed by pyridoxal 5'-phosphate synthase / NAD(P)H-hydrate epimerase: 104724557, 104725505, 104760987.
- D-Ribose 5-phosphate + D-Glyceraldehyde 3-phosphate + L-Glutamine => Pyridoxal phosphate. D-Ribose 5-phosphate + D-Glyceraldehyde 3-phosphate + L-Glutamine <=> Pyridoxal phosphate + L-Glutamate + 3 H2O + Orthophosphate (R10089, EC 4.3.3.6). Catalysed by pyridoxal 5'-phosphate synthase pdxS subunit: 104708991, 104745923, 104745926, 104748223, 104768322.
- O-Phospho-4-hydroxy-L-threonine => 4-Hydroxy-L-threonine. O-Phospho-4-hydroxy-L-threonine + H2O <=> 4-Hydroxy-L-threonine + Orthophosphate (R05086, EC 4.2.3.1). Catalysed by threonine synthase: 104701964, 104712889, 104717215, 104721878, 104730339, 104751129.
- Pyridoxal => Pyridoxal phosphate. ATP + Pyridoxal <=> ADP + Pyridoxal phosphate (R00174, EC 2.7.1.35). Catalysed by pyridoxine kinase: 104724147.
- Pyridoxal phosphate => Pyridoxal. Pyridoxal phosphate + H2O <=> Pyridoxal + Orthophosphate (R00173, EC 3.1.3.74). Catalysed by pyridoxal phosphate phosphatase PHOSPHO2: 104701987, 104712909, 104717243, 104721912, 104730379, 104740469, 104751153, 104756104, 104759273, 104775884.
- Pyridoxine <=> Pyridoxal. Pyridoxine + Oxygen <=> Pyridoxal + Hydrogen peroxide (R01711, EC 1.4.3.5). Catalysed by pyridoxal 5'-phosphate synthase / NAD(P)H-hydrate epimerase: 104724557, 104725505, 104760987.
- Pyridoxine => Pyridoxine phosphate. ATP + Pyridoxine <=> ADP + Pyridoxine phosphate (R01909, EC 2.7.1.35). Catalysed by pyridoxine kinase: 104724147.
- Pyridoxine phosphate => Pyridoxine. Pyridoxine + Orthophosphate <=> Pyridoxine phosphate + H2O (R01911, EC 3.1.3.74). Catalysed by pyridoxal phosphate phosphatase PHOSPHO2: 104701987, 104712909, 104717243, 104721912, 104730379, 104740469, 104751153, 104756104, 104759273, 104775884.
- Pyridoxamine phosphate => Pyridoxal phosphate. Pyridoxamine phosphate + H2O + Oxygen <=> Pyridoxal phosphate + Ammonia + Hydrogen peroxide (R00277, EC 1.4.3.5). Catalysed by pyridoxal 5'-phosphate synthase / NAD(P)H-hydrate epimerase: 104724557, 104725505, 104760987.
- Pyridoxamine <=> Pyridoxal. Pyridoxamine + H2O + Oxygen <=> Pyridoxal + Ammonia + Hydrogen peroxide (R01710, EC 1.4.3.5). Catalysed by pyridoxal 5'-phosphate synthase / NAD(P)H-hydrate epimerase: 104724557, 104725505, 104760987.
- Pyridoxamine => Pyridoxamine phosphate. ATP + Pyridoxamine <=> ADP + Pyridoxamine phosphate (R02493, EC 2.7.1.35). Catalysed by pyridoxine kinase: 104724147.
- Pyridoxamine phosphate => Pyridoxamine. Pyridoxamine + Orthophosphate <=> Pyridoxamine phosphate + H2O (R02494, EC 3.1.3.74). Catalysed by pyridoxal phosphate phosphatase PHOSPHO2: 104701987, 104712909, 104717243, 104721912, 104730379, 104740469, 104751153, 104756104, 104759273, 104775884.
